MapMan bin: Chromatin organisation > nucleosome remodeling > other chromatin remodeling activities > Rad54-like group > chromatin remodeling factor (RAD54)
Species: Trifolium pratense
Database: MapMan bin assignment (PLAZA 5.0)
Identifier: 12.4.8.1.1
Parent bin: Chromatin organisation > nucleosome remodeling > other chromatin remodeling activities > Rad54-like group

Genes assigned to this bin (1):
- TPR.G21597
